DTTP biosynthesis in Gordonia namibiensis NBRC 108229

Class: Pyrimidine metabolism. Proteins placed by automatic annotation (unreviewed entries).

Member: thymidylate synthase (EC 2.1.1.45). Genes: thyA (GONAM_14_01270, K6X7B6)
  dUMP + (6R)-5,10-methylene-5,6,7,8-tetrahydrofolate = 7,8-dihydrofolate + dTMP [RHEA:12104]
Member: thymidylate synthase (FAD) (EC 2.1.1.148). Genes: thyX (GONAM_14_01220, K6X7A9)
  dUMP + (6R)-5,10-methylene-5,6,7,8-tetrahydrofolate + NADPH + H(+) = dTMP + (6S)-5,6,7,8-tetrahydrofolate + NADP(+) [RHEA:29043]
